Pathway: Naphthalene degradation - Leptotrichia alba
KEGG pathway lala00626
Organism: Leptotrichia alba (Prokaryotes > Bacteria > Fusobacteriota > Leptotrichia)
Projected from a reference pathway through KEGG orthologs, so not all of it need apply to this organism.
Only part of this genome's gene assignments is listed here.
Class: Metabolism > Xenobiotics biodegradation and metabolism

[Reactions]
* 1-Hydroxymethylnaphthalene => 1-Naphthaldehyde. 1-Hydroxymethylnaphthalene + NAD+ <=> 1-Naphthaldehyde + NADH + H+ (R06917, EC 1.1.1.1). Catalysed by acetaldehyde dehydrogenase / alcohol dehydrogenase: adhE (AB8B28_10440); alcohol dehydrogenase, propanol-preferring: adhP (AB8B28_08960).
* (2-Naphthyl)methanol => 2-Naphthaldehyde. (2-Naphthyl)methanol + NAD+ <=> 2-Naphthaldehyde + NADH + H+ (R06927, EC 1.1.1.1). Catalysed by acetaldehyde dehydrogenase / alcohol dehydrogenase: adhE; alcohol dehydrogenase, propanol-preferring: adhP.
